Gut microbiome atlas model msp_0514: Amino sugar and nucleotide sugar metabolism
Organism: unclassified Lachnospiraceae (metagenomic species pangenome msp_0514)
18 reactions.
The model file names no subsystems; reactions are grouped by the subsystem or pathway that their identifiers have in BiGG, VMH, KEGG or MetaCyc, so a group may be only a fragment of its pathway.

1. Hexosaminidase (rxn00016), EC 3.2.1.52
   H2O + Chitobiose → 2 N-Acetyl-D-glucosamine  (cytosol)

2. N-Acetylneuraminate pyruvate-lyase (pyruvate-phosphorylating) (rxn01316), EC 2.5.1.56, 4.1.3.19
   H2O + Phosphoenolpyruvate + N-Acetyl-D-mannosamine → Phosphate + H+ + Neu5Ac  (cytosol)

3. CTP:N-acylneuraminate cytidylyltransferase (rxn00827), EC 2.7.7.43
   CTP + Neu5Ac → PPi + CMP-N-acetylneuraminate  (cytosol)

4. N-Acetyl-D-glucosamine-6-phosphate amidohydrolase (rxn01484), EC 3.5.1.25
   H2O + N-Acetyl-D-glucosamine 6-phosphate → Acetate + D-Glucosamine phosphate  (cytosol)

5. D-Glucosamine-6-phosphate ketol-isomerase(deaminating) (rxn00552), EC 3.5.99.6
   H2O + D-Glucosamine phosphate ⇌ NH3 + D-fructose-6-phosphate  (cytosol)

6. D-Glucosamine 1-phosphate 1,6-phosphomutase (rxn01485), EC 5.4.2.10, 5.4.2.2
   D-Glucosamine1-phosphate ⇌ D-Glucosamine phosphate  (cytosol)

7. CTP:N-acylneuraminate cytidylyltransferase (rxn02943), EC 2.7.7.43
   CTP + NeuNGc → PPi + CMP-NeuNGc  (cytosol)

8. N-Acetylneuraminate 9-phosphate pyruvate-lyase (rxn03064), EC 2.5.1.56, 2.5.1.57
   H2O + Phosphoenolpyruvate + N-Acetylmannosamine 6-phosphate → Phosphate + H+ + N-Acetylneuraminate 9-phosphate  (cytosol)

9. Acetyl-CoA:D-glucosamine-1-phosphate N-acetyltransferase (rxn03638), EC 2.3.1.157, 2.3.1.4
   Acetyl-CoA + D-Glucosamine1-phosphate → CoA + H+ + N-Acetyl-D-glucosamine1-phosphate  (cytosol)

10. UTP:N-acetyl-alpha-D-glucosamine-1-phosphate uridylyltransferase (rxn00293), EC 2.7.7.23
   UTP + N-Acetyl-D-glucosamine1-phosphate ⇌ PPi + UDP-N-acetylglucosamine  (cytosol)

11. UDP-N-acetyl-D-glucosamine 4-epimerase (rxn00295), EC 5.1.3.7
   UDP-N-acetylglucosamine ⇌ UDP-N-acetyl-D-galactosamine  (cytosol)

12. rxn04703, EC 1.1.1.-
   H2O + 2 NAD + UDP-N-acetyl-D-galactosamine → 2 NADH + 3 H+ + UDP-N-acetyl-D-galactosaminuronic acid  (cytosol)

13. Phosphoenolpyruvate:UDP-N-acetyl-D-glucosamine (rxn00461), EC 2.5.1.7
   UDP-N-acetylglucosamine + Phosphoenolpyruvate ⇌ Phosphate + H+ + UDP-N-acetylglucosamine enolpyruvate  (cytosol)

14. UDP-N-acetylmuramate:NADP+ oxidoreductase (rxn02284), EC 1.1.1.158
   NADH + H+ + UDP-N-acetylglucosamine enolpyruvate → NAD + UDP-MurNAc  (cytosol)

15. UDP-N-acetylmuramate:NADP+ oxidoreductase (rxn02285), EC 1.1.1.158
   NADPH + H+ + UDP-N-acetylglucosamine enolpyruvate → NADP + UDP-MurNAc  (cytosol)

16. rxn07473, EC 1.1.1.-
   NAD + UDPglucuronate ⇌ NADH + CO2 + UDP-L-Ara4O  (cytosol)

17. rxn07475, EC 2.1.2.-
   10-Formyltetrahydrofolate + UDP-L-Ara4N → H+ + Tetrahydrofolate + UDP-L-Ara4FN  (cytosol)

18. rxn07476, EC 2.7.8.-
   Undecaprenylphosphate + UDP-L-Ara4FN ⇌ UDP + Undecaprenyl phosphate alpha-L-Ara4FN  (cytosol)